Organism: Microbacterium esteraromaticum. Proteins placed by automatic annotation (unreviewed entries).

Other members. Genes: efp (FM104_03655, A0A1R4ISP4)

Pathway: polypeptide chain elongation (protein biosynthesis) in Microbacterium esteraromaticum.
